A KEGG organism pathway
Organism: Streptococcus parasuis (Prokaryotes > Bacteria > Bacilli > Streptococcus)
Genes are placed on KEGG's reference pathway by orthology. The organism may not use every step.

Genes
- KQ224_08795: undecaprenyl/decaprenyl-phosphate alpha-N-acetylglucosaminyl 1-phosphate transferase [K02851; EC 2.7.8.33, 2.7.8.35]

The pathway described above: O-Antigen repeat unit biosynthesis - Streptococcus parasuis
KEGG pathway spab00542
Class: Metabolism > Glycan biosynthesis and metabolism
